Vitamins and Cofactor Biosynthesis in Acetobacterium dehalogenans DSM 11527
Subsystem of EMBL GEMs Acetobacterium dehalogenans DSM 11527, a genome-scale metabolic model of Acetobacterium dehalogenans DSM 11527. It holds 7 reactions and 5 genes.
The model file names no subsystems; reactions are grouped by the subsystem or pathway that their identifiers have in BiGG, VMH, KEGG or MetaCyc, so a group may be only a fragment of its pathway.

1. Acyl Carrier Protein Synthase, EC 3.6.1.-
   CoA + H2O -> 2 H+ + Pantetheine 4'-phosphate + Adenosine 3',5'-bisphosphate  (cytosol)
   Genes: WP_026396220.1

2. Hydroxymethylpyrimidine kinase (CTP)
   4-Amino-5-hydroxymethyl-2-methylpyrimidine + CTP -> 4-Amino-2-methyl-5-phosphomethylpyrimidine + CDP + H+  (cytosol)
   Genes: WP_026394179.1

3. Hydroxymethylpyrimidine kinase (UTP)
   4-Amino-5-hydroxymethyl-2-methylpyrimidine + UTP -> 4-Amino-2-methyl-5-phosphomethylpyrimidine + H+ + UDP  (cytosol)
   Genes: WP_026394179.1

4. Hydroxymethylpyrimidine kinase (GTP)
   4-Amino-5-hydroxymethyl-2-methylpyrimidine + GTP -> 4-Amino-2-methyl-5-phosphomethylpyrimidine + GDP + H+  (cytosol)
   Genes: WP_026394179.1

5. Phosphopantothenate-cysteine ligase, EC 6.3.2.5
   D-4'-Phosphopantothenate + CTP + L-Cysteine -> N-((R)-4-Phosphopantothenoyl)-L-cysteine + CDP + H+ + Phosphate  (cytosol)
   Genes: WP_026394406.1

6. Oxygen Independent coproporphyrinogen-III oxidase
   2 S-Adenosyl-L-methionine + Coproporphyrinogen III + 2 NADPH + 2 Ferredoxin (oxidized form 4:2) -> 2 CO2 + 2 5'-Deoxyadenosine + 2 H+ + 2 L-Methionine + 2 NADP+ + Protoporphyrinogen IX + 2 Ferredoxin (reduced form 4:2)  (cytosol)
   Genes: WP_026396120.1

7. 2C-methyl-D-erythritol 2,4 cyclodiphosphate dehydratase
   2-C-methyl-D-erythritol 2,4-cyclodiphosphate + H+ + Ferredoxin (reduced form 4:2) -> 1-hydroxy-2-methyl-2-(E)-butenyl 4-diphosphate + H2O + Ferredoxin (oxidized form 4:2)  (cytosol)
   Genes: WP_026396015.1

Genes: WP_026396220.1, WP_026396120.1, WP_026394179.1, WP_026396015.1, WP_026394406.1